Various types of N-glycan biosynthesis in Populus trichocarpa
Subsystem of Path2Models BMID000000140833, a genome-scale metabolic model of Populus trichocarpa. It holds 15 reactions and 27 genes.
The model assigns no subsystems; reactions are grouped by the KEGG pathway of their KEGG reaction, so a group may be only a fragment of its pathway. Arrows are two-way because the pipeline did not curate directions.

- UDP + MNXM4136 <-> UDP-N-acetyl-alpha-D-glucosamine(2-) + MNXM7900 in the intracellular. MNXR59986_i (EC 2.4.1.143), encoded by POPTR_896156.
- 2 H2O + MNXM9313 <-> 2 D-mannopyranose + MNXM7900 in the intracellular. R05984_c (EC 3.2.1.114), encoded by POPTR_549487.
- 4 H2O + MNXM6479 <-> 4 D-mannopyranose + MNXM9328 in the intracellular. R05982_c (EC 3.2.1.113), encoded by POPTR_1107454 or POPTR_655661 or POPTR_831216.
- UDP + MNXM9313 <-> UDP-N-acetyl-alpha-D-glucosamine(2-) + MNXM9328 in the intracellular. R05983_c (EC 2.4.1.101), encoded by POPTR_1085909.
- H(+) + UDP + N,N'-Diacetylchitobiosyldiphosphodolichol <-> UDP-N-acetyl-alpha-D-glucosamine(2-) + N-Acetyl-D-glucosaminyldiphosphodolichol in the intracellular. UDP-N-acetyl-D-glucosamine:N-acetyl-D-glucosaminyl diphosphodolichol N-acetyl-D-glucosaminyltransferase (EC 2.4.1.141), encoded by POPTR_815480 or POPTR_570876 or POPTR_782868.
- H2O + MNXM6479 <-> D-mannopyranose + MNXM7899 in the intracellular. alpha 1,2-mannosyloligosaccharide alpha-D-mannohydrolase (EC 3.2.1.113), encoded by POPTR_1107454 or POPTR_655661 or POPTR_831216.
- Dolichyl diphosphate + MNXM9288 <-> Protein asparagine + MNXM9308 in the intracellular. R05976_c (EC 2.4.99.18), encoded by POPTR_1094997 or POPTR_578521 or POPTR_743464 or POPTR_233802 or POPTR_550740 or POPTR_559983 or POPTR_712040 or POPTR_720702 or POPTR_818727 or POPTR_820006 or POPTR_830072 or POPTR_836349.
- Dolichyl phosphate + MNXM9273 <-> Dolichyl phosphate D-mannose + MNXM9265 in the intracellular. MNXR36298_i (EC 2.4.1.260), encoded by POPTR_816529.
- Dolichyl phosphate + MNXM9262 <-> Dolichyl phosphate D-mannose + (alpha-D-Mannosyl)4-beta-D-mannosyl-diacetylchitobiosyldiphosphodolichol in the intracellular. R06258_c (EC 2.4.1.258), encoded by POPTR_731888.
- Dolichyl phosphate D-mannose + MNXM9273 <-> (alpha-D-Mannosyl)8-beta-D-mannosyl-diacetylchitobiosyldiphosphodolichol + Dolichyl phosphate in the intracellular. R06261_c (EC 2.4.1.261), encoded by POPTR_235640.
- GDP-alpha-D-mannose + MNXM9326 <-> GDP(2-) + (alpha-D-Mannosyl)4-beta-D-mannosyl-diacetylchitobiosyldiphosphodolichol in the intracellular. glycosyl transferase family 1 protein (EC 2.4.1.131), encoded by POPTR_570235.
- GDP(2-) + alpha-D-Mannosyl-beta-D-mannosyl-diacetylchitobiosyldiphosphodolichol <-> beta-D-Mannosyldiacetylchitobiosyldiphosphodolichol + GDP-alpha-D-mannose in the intracellular. GDPmannose:glycolipid 1,3-alpha-D-mannosyltransferase (EC 2.4.1.132), encoded by POPTR_568797.
- GDP(2-) + beta-D-Mannosyldiacetylchitobiosyldiphosphodolichol <-> N,N'-Diacetylchitobiosyldiphosphodolichol + GDP-alpha-D-mannose in the intracellular. GDPmannose:chitobiosyldiphosphodolichol beta-D-mannosyltransferase (EC 2.4.1.142), encoded by POPTR_583054.
- GDP-alpha-D-mannose + MNXM9296 <-> GDP(2-) + MNXM9326 in the intracellular. GDP-mannose:glycolipid 1,2-alpha-D-mannosyltransferase (EC 2.4.1.131), encoded by POPTR_570235.
- GDP(2-) + MNXM9296 <-> alpha-D-Mannosyl-beta-D-mannosyl-diacetylchitobiosyldiphosphodolichol + GDP-alpha-D-mannose in the intracellular. GDP-D-mannose:D-Man-alpha-(1->3)-D-Man-beta-(1->4)-D-GlcNAc-beta-(1->4)-D-GlcNAc-diphosphodolichol alpha-6-mannosyltransferase (EC 2.4.1.257), encoded by POPTR_568797.